Organism: Brassica oleracea
Source: MapMan bin assignment (PLAZA 5.0)

Genes assigned to this bin (2):
- BolC2t08264H
- BolC6t36955H

MapMan bin: Protein biosynthesis > translation initiation > Pre-Initiation Complex (PIC) module > eIF2 Met-tRNA binding factor activity > eIF2-regulatory factor (eIF5C)
Identifier: 17.4.1.2.4
Parent bin: Protein biosynthesis > translation initiation > Pre-Initiation Complex (PIC) module > eIF2 Met-tRNA binding factor activity
